MapMan bin: Protein homeostasis > ubiquitin-proteasome system > 26S proteasome > 19S regulatory particle > ATPase components > regulatory component RPT5
Species: Olea europaea
Database: MapMan bin assignment (PLAZA 5.0)
Identifier: 19.2.5.2.1.5
Parent bin: Protein homeostasis > ubiquitin-proteasome system > 26S proteasome > 19S regulatory particle > ATPase components

Genes assigned to this bin (3):
- Oeu012120.2
- Oeu017261.1
- Oeu043343.1
